Nucleotide Salvage Pathway in Marinobacter mobilis CGMCC 1 7059
Subsystem of EMBL GEMs Marinobacter mobilis CGMCC 1 7059, a genome-scale metabolic model of Marinobacter mobilis CGMCC 1 7059. It holds 82 reactions and 53 genes.
The model file names no subsystems; reactions are grouped by the subsystem or pathway that their identifiers have in BiGG, VMH, KEGG or MetaCyc, so a group may be only a fragment of its pathway.

- AMP + ATP <=> 2 ADP in the cytosol. Adenylate kinase (EC 2.7.4.3), encoded by WP_091814556.1.
- AMP + GTP <=> ADP + GDP in the cytosol. Adentylate kinase (GTP) (EC 2.7.4.4), encoded by WP_091814556.1.
- ATP => CAMP + Diphosphate in the cytosol. Adenylate cyclase (EC 4.6.1.1), encoded by WP_091812807.1 or WP_091816208.1.
- CAMP + H2O => AMP + H+ in the cytosol. 3',5'-cyclic-nucleotide phosphodiesterase (EC 3.1.4.53), encoded by WP_091815432.1 or WP_091817900.1.
- ADPribose + H2O => AMP + 2 H+ + Alpha-D-Ribose 5-phosphate in the cytosol. ADPribose diphosphatase (EC 3.6.1.13), encoded by WP_091815426.1 or WP_091817621.1.
- Adenine + 5-Phospho-alpha-D-ribose 1-diphosphate => AMP + Diphosphate in the cytosol. Adenine phosphoribosyltransferase (EC 2.4.2.8), encoded by WP_091811673.1.
- 2 ATP + H+ => P1,P4-Bis(5'-adenosyl) tetraphosphate + Diphosphate in the cytosol. Ap4A synthetase (EC 2.7.7), encoded by WP_091814643.1.
- P1,P4-Bis(5'-adenosyl) tetraphosphate + H2O => 2 ADP + 2 H+ in the cytosol. Ap4A hydrolase (EC 3.6.1.41), encoded by WP_091811062.1 or WP_091813148.1.
- ATP + H+ + H2O => ITP + Ammonium in the cytosol. ATP amine hydrolysis (spontaneous) (EC 3.5.4.18), spontaneous (no gene).
- AMP + ITP <=> ADP + IDP in the cytosol. Adentylate kinase (ITP), encoded by WP_091814556.1.
- H2O + ITP => H+ + IDP + Phosphate in the cytosol. Nucleoside-triphosphatase (ITP) (EC 3.6.1.5), encoded by WP_091811708.1.
- H2O + ITP => H+ + IMP + Diphosphate in the cytosol. Nucleoside triphosphate pyrophosphorylase (itp) (EC 3.6.1.8), encoded by WP_091812746.1.
- H2O + IMP => Inosine + Phosphate in the cytosol. 5'-nucleotidase (IMP) (EC 3.1.3.5), encoded by WP_091811883.1 or WP_091813023.1.
- Inosine + Phosphate <=> Hypoxanthine + Alpha-D-Ribose 1-phosphate in the cytosol. Purine-nucleoside phosphorylase (Inosine) (EC 2.4.2.15), no gene assigned.
- H2O + Hypoxanthine + NAD+ => H+ + NADH + Xanthine in the cytosol. Hypoxanthine dehydrogenase (EC 1.17.1.4), encoded by WP_091811863.1 or WP_091814109.1.
- H2O + NAD+ + Xanthine => H+ + NADH + Urate in the cytosol. Xanthine dehydrogenase (EC 1.17.1.4), encoded by WP_091811863.1 or WP_091814109.1.
- Hypoxanthine + 5-Phospho-alpha-D-ribose 1-diphosphate => IMP + Diphosphate in the cytosol. Hypoxanthine phosphoribosyltransferase (Hypoxanthine) (EC 2.4.2.8), encoded by WP_091810989.1.
- Deoxyinosine + Phosphate <=> 2-Deoxy-D-ribose 1-phosphate + Hypoxanthine in the cytosol. Purine-nucleoside phosphorylase (Deoxyinosine) (EC 2.4.2.4), no gene assigned.
- Deoxyuridine + Phosphate <=> 2-Deoxy-D-ribose 1-phosphate + Uracil in the cytosol. Deoxyuridine phosphorylase (EC 2.4.2.4), encoded by WP_091815823.1.
- Phosphate + Thymidine <=> 2-Deoxy-D-ribose 1-phosphate + Thymine in the cytosol. Thymidine phosphorylase (EC 2.4.2.4), encoded by WP_091815823.1.
- 5-Phospho-alpha-D-ribose 1-diphosphate + Uracil => Diphosphate + UMP in the cytosol. Uracil phosphoribosyltransferase (EC 2.4.2.9), encoded by WP_091813482.1 or WP_091817343.1.
- H2O + UMP => Phosphate + Uridine in the cytosol. 5'-nucleotidase (UMP) (EC 3.1.3.5), encoded by WP_091811883.1 or WP_091813023.1.
- ATP + Uridine => ADP + H+ + UMP in the cytosol. Uridine kinase  ATPUridine (EC 2.7.1.48), no gene assigned.
- ATP + UMP <=> ADP + UDP in the cytosol. UMP kinase (EC 2.7.4.4), encoded by WP_091813341.1 or WP_091813895.1.
- Guanosine + Phosphate <=> Guanine + Alpha-D-Ribose 1-phosphate in the cytosol. Purine-nucleoside phosphorylase (Guanosine) (EC 2.4.2.15), no gene assigned.
- Guanine + 5-Phospho-alpha-D-ribose 1-diphosphate => GMP + Diphosphate in the cytosol. Guanine phosphoribosyltransferase (EC 2.4.2.8), encoded by WP_091810989.1.
- ATP + GMP <=> ADP + GDP in the cytosol. Guanylate kinase (GMP:ATP) (EC 2.7.4.8), encoded by WP_091812687.1.
- GMP + H2O => Guanosine + Phosphate in the cytosol. 5'-nucleotidase (GMP) (EC 3.1.3.5), encoded by WP_091811883.1 or WP_091813023.1.
- ATP + Guanosine => ADP + GMP + H+ in the cytosol. Guanosine kinase (EC 2.7.1.73), no gene assigned.
- Cytosine + H+ + H2O => Ammonium + Uracil in the cytosol. Cytosine deaminase (EC 3.5.4.1), encoded by WP_091812018.1.
- ATP + CMP <=> ADP + CDP in the cytosol. Cytidylate kinase (CMP) (EC 2.7.4.25), encoded by WP_091813895.1.
- ATP + CDP <=> ADP + CTP in the cytosol. Nucleoside-diphosphate kinase (ATP:CDP) (EC 2.7.4.6), encoded by WP_091814556.1 or WP_091816124.1.
- CTP + H2O => CDP + H+ + Phosphate in the cytosol. Nucleoside-triphosphatase (CTP) (EC 3.6.1.5), encoded by WP_091811708.1.
- CDP + Reduced thioredoxin => DCDP + H2O + Oxidized thioredoxin in the cytosol. Ribonucleoside-diphosphate reductase (CDP) (EC 1.17.4.1), encoded by WP_091812847.1 or WP_091816254.1 or (WP_091812415.1 and WP_091812416.1).
- ATP + DCMP <=> ADP + DCDP in the cytosol. Cytidylate kinase (dCMP) (EC 2.7.4.25), encoded by WP_091813895.1.
- ATP + DCDP <=> ADP + DCTP in the cytosol. Nucleoside-diphosphate kinase (ATP:dCDP) (EC 2.7.4.6), encoded by WP_091814556.1 or WP_091816124.1.
- DCTP + H+ + H2O => DUTP + Ammonium in the cytosol. DCTP deaminase (EC 3.5.4.13), encoded by WP_091811894.1.
- DUTP + H2O => DUMP + H+ + Diphosphate in the cytosol. DUTP diphosphatase (EC 3.6.1.23), encoded by WP_091811017.1.
- DUMP + H2O => Deoxyuridine + Phosphate in the cytosol. 5'-nucleotidase (dUMP) (EC 3.1.3.89), encoded by WP_091811883.1 or WP_091813023.1 or WP_091816517.1.
- ATP + Deoxyuridine => ADP + DUMP + H+ in the cytosol. Deoxyuridine kinase (ATP:Deoxyuridine) (EC 2.7.1.21), no gene assigned.
- DUMP + 5,10-Methylenetetrahydrofolate => 7,8-Dihydrofolate + DTMP in the cytosol. Thymidylate synthase (EC 2.1.1.45), encoded by WP_091814224.1 or WP_091816743.1.
- ATP + DTMP <=> ADP + DTDP in the cytosol. DTMP kinase (EC 2.7.4.9), encoded by WP_091813775.1.
- ATP + DTDP <=> ADP + DTTP in the cytosol. Nucleoside-diphosphate kinase (ATP:dTDP) (EC 2.7.4.6), encoded by WP_091814556.1 or WP_091816124.1.
- DTTP + H2O => DTMP + H+ + Diphosphate in the cytosol. Nucleoside triphosphate pyrophosphorylase (dttp) (EC 3.6.1.19), encoded by WP_091814571.1.
- DTMP + H2O => Phosphate + Thymidine in the cytosol. 5'-nucleotidase (dTMP) (EC 3.1.3.89), encoded by WP_091811883.1 or WP_091813023.1 or WP_091816517.1.
- ATP + DUDP <=> ADP + DUTP in the cytosol. Nucleoside-diphosphate kinase (ATP:dUDP) (EC 2.7.4.6), encoded by WP_091814556.1 or WP_091816124.1.
- DCTP + H2O => DCMP + H+ + Diphosphate in the cytosol. Nucleoside triphosphate pyrophosphorylase (dctp) (EC 3.6.1.65), encoded by WP_091814571.1.
- DCMP + H2O => Deoxycytidine + Phosphate in the cytosol. 5'-nucleotidase (dCMP) (EC 3.1.3.89), encoded by WP_091811883.1 or WP_091813023.1 or WP_091816517.1.
- CTP + H2O => CMP + H+ + Diphosphate in the cytosol. Nucleoside triphosphate pyrophosphorylase (ctp) (EC 3.6.1.8), encoded by WP_091814571.1.
- 2 GTP => 2 Diphosphate + Cyclic diguanosine monophosphate in the cytosol. Diguanylate cyclase, encoded by WP_091812409.1 or WP_091812548.1 or WP_091813058.1 or WP_091813829.1 or WP_091814524.1 or WP_091815976.1 or WP_091816084.1 or WP_091816380.1 or WP_091816503.1 or WP_091816687.1 or WP_091816819.1 or WP_091817907.1.
- GTP + H+ + H2O => Ammonium + XTP in the cytosol. GTP amine hydrolysis (spontaneous), spontaneous (no gene).
- H2O + XTP => H+ + Diphosphate + Xanthosine 5'-phosphate in the cytosol. Nucleoside triphosphate pyrophosphorylase (xtp) (EC 3.6.1.66), encoded by WP_091812746.1.
- H2O + Xanthosine 5'-phosphate => Phosphate + Xanthosine in the cytosol. 5'-nucleotidase (XMP) (EC 3.1.3.5), encoded by WP_091811883.1 or WP_091813023.1.
- GTP => 3',5'-Cyclic GMP + Diphosphate in the cytosol. Guanylate cyclase (EC 4.6.1.2), encoded by WP_091816208.1.
- 3',5'-Cyclic GMP + H2O => GMP + H+ in the cytosol. 3',5'-cyclic-nucleotide phosphodiesterase (EC 3.1.4.35), encoded by WP_091815432.1 or WP_091817900.1.
- H2O + 5-Phosphoguanylyl(3->5)guanosine => 2 GMP + H+ in the cytosol. Linear diguanylate phosphodiesterase, no gene assigned.
- ATP + GDP <=> ADP + GTP in the cytosol. Nucleoside-diphosphate kinase (ATP:GDP) (EC 2.7.4.6), encoded by WP_091814556.1 or WP_091816124.1.
- ATP + UDP <=> ADP + UTP in the cytosol. Nucleoside-diphosphate kinase (ATP:UDP) (EC 2.7.4.6), encoded by WP_091814556.1 or WP_091816124.1.
- H2O + UTP => H+ + Diphosphate + UMP in the cytosol. Nucleoside triphosphate pyrophosphorylase (utp) (EC 3.6.1.8), encoded by WP_091814571.1.
- ATP + H+ + Nicotinate D-ribonucleotide <=> Deamino-NAD+ + Diphosphate in the cytosol. Nicotinate-nucleotide adenylyltransferase (EC 2.7.7.18), encoded by WP_091816790.1.
- CMP + H2O => Cytidine + Phosphate in the cytosol. 5'-nucleotidase (CMP) (EC 3.1.3.91), encoded by WP_091811883.1 or WP_091813023.1.
- AMP + H2O => Adenosine + Phosphate in the cytosol. 5'-nucleotidase (AMP) (EC 3.1.3.5), encoded by WP_091811883.1 or WP_091813023.1.
- Adenosine + ATP => ADP + AMP + H+ in the cytosol. Adenosine kinase (EC 2.7.1.74), encoded by WP_091814556.1.
- GTP + H2O => GDP + H+ + Phosphate in the cytosol. Nucleoside-triphosphatase (GTP) (EC 3.6.5.6), encoded by WP_091811708.1.
- GTP + H2O => GMP + H+ + Diphosphate in the cytosol. Nucleoside triphosphate pyrophosphorylase (gtp) (EC 3.6.1.8), encoded by WP_091814571.1 or WP_091816712.1.
- ATP + H2O => AMP + H+ + Diphosphate in the cytosol. Nucleoside triphosphate pyrophosphorylase (atp) (EC 3.6.1.8), encoded by WP_091814571.1.
- GTP + H2O => Guanosine + Inorganic triphosphate in the cytosol. Nucleoside triphosphate tripolyhydrolase, encoded by WP_091811498.1.
- ADP + Reduced thioredoxin => DADP + H2O + Oxidized thioredoxin in the cytosol. Ribonucleoside-diphosphate reductase (ADP) (EC 1.17.4.1), encoded by WP_091812847.1 or WP_091816254.1 or (WP_091812415.1 and WP_091812416.1).
- ATP + DAMP <=> ADP + DADP in the cytosol. Deoxyadenylate kinase (EC 2.7.4.3), encoded by WP_091811220.1 or WP_091814556.1.
- ATP + DADP <=> ADP + DATP in the cytosol. Nucleoside-diphosphate kinase (ATP:dADP) (EC 2.7.4.6), encoded by WP_091814556.1 or WP_091816124.1.
- DATP + H+ + H2O => DITP + Ammonium in the cytosol. DATP amine hydrolysis (spontaneous), spontaneous (no gene).
- DITP + H2O => DIMP + H+ + Diphosphate in the cytosol. Nucleoside triphosphate pyrophosphorylase (ditp) (EC 3.6.1.66), encoded by WP_091812746.1.
- DIMP + H2O => Deoxyinosine + Phosphate in the cytosol. 5'-nucleotidase (dIMP), encoded by WP_091811883.1 or WP_091816517.1.
- DATP + H2O => DAMP + H+ + Diphosphate in the cytosol. Nucleoside triphosphate pyrophosphorylase (datp) (EC 3.6.1.19), encoded by WP_091814571.1.
- DAMP + H2O => Deoxyadenosine + Phosphate in the cytosol. 5'-nucleotidase (dAMP) (EC 3.1.3.89), encoded by WP_091811883.1 or WP_091813023.1 or WP_091816517.1.
- GDP + Reduced thioredoxin => DGDP + H2O + Oxidized thioredoxin in the cytosol. Ribonucleoside-diphosphate reductase (GDP) (EC 1.17.4.1), encoded by WP_091812847.1 or WP_091816254.1 or (WP_091812415.1 and WP_091812416.1).
- ATP + DGMP <=> ADP + DGDP in the cytosol. Deoxyguanylate kinase (dGMP:ATP) (EC 2.7.4.8), encoded by WP_091812687.1.
- ATP + DGDP <=> ADP + DGTP in the cytosol. Nucleoside-diphosphate kinase (ATP:dGDP) (EC 2.7.4.6), encoded by WP_091814556.1 or WP_091816124.1.
- DGTP + H2O => DGMP + H+ + Diphosphate in the cytosol. Nucleoside triphosphate pyrophosphorylase (dgtp) (EC 3.6.1.19), encoded by WP_091814571.1 or WP_091816712.1.
- DGMP + H2O => Deoxyguanosine + Phosphate in the cytosol. 5'-nucleotidase (dGMP) (EC 3.1.3.89), encoded by WP_091811883.1 or WP_091813023.1 or WP_091816517.1.
- DGTP + H2O => Deoxyguanosine + Inorganic triphosphate in the cytosol. Nucleoside triphosphate tripolyhydrolase (EC 3.1.5.1), encoded by WP_091811498.1.
- Reduced thioredoxin + UDP => DUDP + H2O + Oxidized thioredoxin in the cytosol. Ribonucleoside-diphosphate reductase (UDP) (EC 1.17.4.1), encoded by WP_091812847.1 or WP_091816254.1 or (WP_091812415.1 and WP_091812416.1).

Genes: WP_091814556.1, WP_091812807.1, WP_091816208.1, WP_091815426.1, WP_091817621.1, WP_091811673.1, WP_091811062.1, WP_091813148.1, WP_091814643.1, WP_091812018.1, WP_091813895.1, WP_091811220.1, WP_091811894.1, WP_091812687.1, WP_091812409.1, WP_091812548.1, WP_091813058.1, WP_091813829.1, WP_091814524.1, WP_091815976.1, WP_091816084.1, WP_091816380.1, WP_091816503.1, WP_091816687.1, WP_091816819.1, WP_091817907.1, WP_091813775.1, WP_091815823.1, WP_091811017.1, WP_091810989.1, WP_091811863.1, WP_091814109.1, WP_091816124.1, WP_091816790.1, WP_091811883.1, WP_091813023.1, WP_091816517.1, WP_091811708.1, WP_091814571.1, WP_091816712.1, WP_091812746.1, WP_091811498.1, WP_091815432.1, WP_091817900.1, WP_091812847.1, WP_091816254.1, WP_091812415.1, WP_091812416.1, WP_091814224.1, WP_091816743.1, WP_091813341.1, WP_091813482.1, WP_091817343.1